Translation factors in Lysobacter enzymogenes M497-1

Genome GCF_002355975.1 (Gammaproteobacteria); 11 of 21 orthologous groups present.

- TufA, Translation elongation factor EF-Tu, a GTPase (COG0050): LEN_RS06550 (WP_096377136.1, 396 aa)
- Pth, Peptidyl-tRNA hydrolase (COG0193; EC 3.1.1.29): LEN_RS06525 (WP_074863176.1, 192 aa)
  an N-acyl-L-alpha-aminoacyl-tRNA + H2O = an N-acyl-L-amino acid + a tRNA + H(+)
- PrfA, Protein chain release factor RF1 (COG0216): LEN_RS06485 (WP_074863166.1, 360 aa)
- Efp, Translation elongation factor P (EF-P)/translation initiation factor 5A (eIF-5A) (COG0231): LEN_RS15155 (WP_096379000.1, 188 aa), LEN_RS15635 (WP_096379077.1, 188 aa)
- Tsf, Translation elongation factor EF-Ts (COG0264): LEN_RS08600 (WP_096377406.1, 292 aa), LEN_RS14730 (WP_096378928.1, 122 aa)
- InfC, Translation initiation factor IF-3 (COG0290): LEN_RS07655 (WP_074872510.1, 174 aa)
- InfA, Translation initiation factor IF-1 (COG0361): LEN_RS13495 (WP_031372296.1, 72 aa)
- FusA, Translation elongation factor EF-G, a GTPase (COG0480): LEN_RS06610 (WP_096377139.1, 706 aa), LEN_RS17950 (WP_096379480.1, 687 aa), LEN_RS18030 (WP_096379496.1, 682 aa)
- InfB, Translation initiation factor IF-2, a GTPase (COG0532): LEN_RS14135 (WP_096378834.1, 893 aa)
- PrfB, Protein chain release factor PrfB (COG1186): LEN_RS13620 (WP_096378748.1, 375 aa), LEN_RS23355 (WP_074870986.1, 134 aa)
- PrfC, Peptide chain release factor RF-3 (COG4108): LEN_RS18750 (WP_096379692.1, 534 aa)
Not found in this genome: SUI1 (COG0023), SUI2 (COG1093), GCD2 (COG1184), eRF1 (COG1503), GCD7 (COG1601), TIF6 (COG1976), EFB1 (COG2092), SelB (COG3276), TEF1 (COG5256), GCD11 (COG5257)
